# Pentose and glucuronate interconversions - Arabidopsis lyrata (lyrate rockcress)
KEGG pathway aly00040
Organism: Arabidopsis lyrata (lyrate rockcress) (Eukaryotes > Plants > Eudicots > Mustard family)
The steps and any description are KEGG's general ones. This genome's genes are matched to them by orthology.
Class: Metabolism > Carbohydrate metabolism

[Pectin degradation (module M00081, complete in this genome)]
1) Pectin => Pectate. Pectin + n H2O <=> n Methanol + Pectate (R02362, EC 3.1.1.11). Catalysed by pectinesterase: 9300191, 9300476, 9300823, 9301790, 9301938, 9303266, 9307197, 9307339, 9307972, 9308914, 9308915, 9309033, 9310409, 9310990, 9311674, 9311906, 9312647, 9313223, 9314628, 9316233, 9316379, 9318168, 9318758, 9320585, 9320586, 9320587, 9320678, 9321099, 9322107, 9324462, 9325940, 9327629, 9327658, 9327836, 9328188, 9330252.
2) Pectate => Digalacturonate. Pectate + H2O <=> Digalacturonate + Pectate (R02360, EC 3.2.1.15). Catalysed by polygalacturonase: 9301396, 9301397, 9304760, 9305142, 9305348, 9305349, 9305350, 9307823, 9309751, 9310433, 9312492, 9314367, 9316140, 9316141, 9317870, 9318000, 9318002, 9318631, 9321172, 9323015, 9325623, 9328368.
3) Digalacturonate => D-Galacturonate. Digalacturonate + H2O <=> 2 D-Galacturonate (R07413, EC 3.2.1.67). Catalysed by galacturan 1,4-alpha-galacturonidase: 9298692, 9299951, 9306136, 9317333, 9317780, 9320735, 9320736, 9321071, 9328186.

[UDP-GlcA biosynthesis, myo-inositol => GlcA => UDP-GlcA (module M00994, complete in this genome)]
1) myo-Inositol => D-Glucuronate. myo-Inositol + Oxygen <=> D-Glucuronate + H2O (R01184, EC 1.13.99.1). Catalysed by inositol oxygenase: 9300549, 9303646, 9305689, 9320036, 9326124.
2) D-Glucuronate <=> D-Glucuronate 1-phosphate. ATP + D-Glucuronate <=> ADP + D-Glucuronate 1-phosphate (R01476, EC 2.7.1.43). Catalysed by glucuronokinase: 9309737, 9320336.
3) D-Glucuronate 1-phosphate <=> UDP-glucuronate. UTP + D-Glucuronate 1-phosphate <=> Diphosphate + UDP-glucuronate (R01381, EC 2.7.7.64). Catalysed by UDP-sugar pyrophosphorylase: 9301995.

[Further reactions]
- UDP-glucose <=> UDP-glucuronate. UDP-glucose + H2O + 2 NAD+ <=> UDP-glucuronate + 2 NADH + 2 H+ (R00286, EC 1.1.1.22). Catalysed by UDPglucose 6-dehydrogenase: 9306865, 9309796, 9313244, 9320366, 9329457.
- D-Glucuronate <=> L-Gulonate. L-Gulonate + NADP+ <=> D-Glucuronate + NADPH + H+ (R01481, EC 1.1.1.2). Catalysed by alcohol dehydrogenase (NADP+): 110228858, 9299043, 9306975.
- Xylitol <=> D-Xylulose. Xylitol + NAD+ <=> D-Xylulose + NADH + H+ (R01896, EC 1.1.1.14). Catalysed by L-iditol 2-dehydrogenase: 9300220.
- D-Xylulose <=> D-Xylulose 5-phosphate. ATP + D-Xylulose <=> ADP + D-Xylulose 5-phosphate (R01639, EC 2.7.1.17). Catalysed by xylulokinase: 9301823.
- D-Glucose 1-phosphate => UDP-glucose. UTP + D-Glucose 1-phosphate <=> Diphosphate + UDP-glucose (R00289, EC 2.7.7.64, 2.7.7.9). Catalysed by UTP--glucose-1-phosphate uridylyltransferase: 9309889, 9320432; UDP-sugar pyrophosphorylase: 9301995.
- D-Xylose <=> D-Xylulose (R01432, EC 5.3.1.5). Catalysed by xylose isomerase: 9302296.
- Pectate => D-Galacturonate. Pectate + H2O <=> D-Galacturonate + Pectate (R01982, EC 3.2.1.15, 3.2.1.67). Catalysed by polygalacturonase: 9301396, 9301397, 9304760, 9305142, 9305348, 9305349, 9305350, 9307823, 9309751, 9310433, 9312492, 9314367, 9316140, 9316141, 9317870, 9318000, 9318002, 9318631, 9321172, 9323015, 9325623, 9328368; galacturan 1,4-alpha-galacturonidase: 9298692, 9299951, 9306136, 9317333, 9317780, 9320735, 9320736, 9321071, 9328186.
- Pectate => 4-(4-Deoxy-alpha-D-gluc-4-enuronosyl)-D-galacturonate. Pectate <=> 4-(4-Deoxy-alpha-D-gluc-4-enuronosyl)-D-galacturonate + Pectate (R02361, EC 4.2.2.2). Catalysed by pectate lyase: 9299340, 9301763, 9302184, 9302612, 9303867, 9304413, 9305776, 9307156, 9307436, 9309777, 9312260, 9312894, 9313119, 9314074, 9314089, 9318575, 9318690, 9319611, 9320353, 9321674, 9323208, 9325584, 9325968, 9328867, 9329674.
- D-Ribulose 5-phosphate <=> D-Xylulose 5-phosphate (R01529, EC 5.1.3.1). Catalysed by ribulose-phosphate 3-epimerase: 9300808, 9320323, 9322470, 9324027.
- D-Ribulose <=> D-Ribulose 5-phosphate. ATP + D-Ribulose <=> ADP + D-Ribulose 5-phosphate (R01526, EC 2.7.1.47). Catalysed by D-ribulokinase: 9305454; D-ribulokinase: 9316444.

[Compounds on the reference map, across all species]
Pyruvate; 2-Oxoglutarate; UDP-glucose; D-Glucose 1-phosphate; Glycerone phosphate; Glycerol; UDP-glucuronate; D-Xylose; D-Glucuronate; D-Ribulose 5-phosphate; 2-Dehydro-3-deoxy-D-gluconate; D-Arabinose; D-Xylulose 5-phosphate; L-Arabinose; Glycolaldehyde; D-Ribulose; D-Xylulose; L-Xylulose; D-Galacturonate; Xylitol; 2,5-Dioxopentanoate; Pectate; Ribitol; D-Lyxose; D-Xylonate; L-Ribulose; D-Mannonate; L-Arabitol; D-Tagaturonate; 3-Dehydro-L-gulonate; Pectin; CDP-ribitol; L-Gulonate; D-Altronate; D-Fructuronate; D-Ribitol 5-phosphate; L-Ribulose 5-phosphate; L-Lyxose; D-Arabitol; D-Xylonolactone; Digalacturonate; L-Glyceraldehyde; D-Xylono-1,4-lactone; beta-D-Glucuronoside; L-Xylulose 5-phosphate; 2-Dehydro-3-deoxy-D-xylonate; 5-Dehydro-4-deoxy-D-glucuronate; (4S)-4,6-Dihydroxy-2,5-dioxohexanoate; (4R,5S)-4,5,6-Trihydroxy-2,3-dioxohexanoate; D-Glucuronate 1-phosphate; L-Xylonate; L-Lyxonate; 4-(4-Deoxy-alpha-D-gluc-4-enuronosyl)-D-galacturonate; L-Xylulose 1-phosphate; 3-Dehydro-L-gulonate 6-phosphate; L-Galactonate; 2-Dehydro-3-deoxy-L-galactonate; D-Ribulose 1-phosphate; 4-Deoxy-L-threo-hex-4-enopyranuronate

[Modules complete in this genome]
- Pectin degradation (M00081)
- UDP-GlcA biosynthesis, myo-inositol => GlcA => UDP-GlcA (M00994)

[Related pathways]
- Glycolysis / Gluconeogenesis; Citrate cycle (TCA cycle); Pentose phosphate pathway; Galactose metabolism; Ascorbate and aldarate metabolism; Amino sugar and nucleotide sugar metabolism; Glycerolipid metabolism; Inositol phosphate metabolism; Riboflavin metabolism
